# Nitrotoluene degradation - Burkholderiales bacterium YL45
KEGG pathway bbay00633
Organism: Burkholderiales bacterium YL45 (Prokaryotes > Bacteria > Betaproteobacteria > unclassified Burkholderiales)
Genes are placed on KEGG's reference pathway by orthology. The organism may not use every step.
Class: Metabolism > Xenobiotics biodegradation and metabolism

[Reactions]
- Trinitrotoluene => 4-Hydroxylamino-2,6-dinitrotoluene. Trinitrotoluene + 2 NADPH + 2 H+ <=> 4-Hydroxylamino-2,6-dinitrotoluene + 2 NADP+ + H2O (R08014, EC 1.-.-.-). Catalysed by nitroreductase / dihydropteridine reductase: A4V04_05350.
- 2,4-Diamino-6-nitrotoluene <=> 2,4-Diamino-6-hydroxylaminotoluene (R08034, EC 1.12.99.6, 1.2.7.1). Catalysed by pyruvate ferredoxin oxidoreductase alpha subunit: porA (A4V04_03710); pyruvate ferredoxin oxidoreductase beta subunit: A4V04_03705; pyruvate ferredoxin oxidoreductase gamma subunit: A4V04_03715; hydrogenase large subunit: A4V04_06765; hydrogenase small subunit: A4V04_06760.
- Trinitrotoluene => 4-Hydroxylamino-2,6-dinitrotoluene. Trinitrotoluene + 2 NADH + 2 H+ <=> 4-Hydroxylamino-2,6-dinitrotoluene + 2 NAD+ + H2O (R08017, EC 1.-.-.-). Catalysed by nitroreductase / dihydropteridine reductase: A4V04_05350.
- Trinitrotoluene => 2-Hydroxylamino-4,6-dinitrotoluene. Trinitrotoluene + 2 NADH + 2 H+ <=> 2-Hydroxylamino-4,6-dinitrotoluene + 2 NAD+ + H2O (R08042, EC 1.-.-.-). Catalysed by nitroreductase / dihydropteridine reductase: A4V04_05350.
